Organism: Corynebacterium occultum. Proteins placed by automatic annotation (unreviewed entries).

Sub-pathway: N(2)-acetyl-L-ornithine from L-glutamate
Step 1 of 4: amino-acid N-acetyltransferase (EC 2.3.1.1); glutamate N-acetyltransferase (EC 2.3.1.35). Genes: argJ (COCCU_06690, A0A6B8W8P5)
  L-glutamate + acetyl-CoA = N-acetyl-L-glutamate + CoA + H(+) [RHEA:24292]
  N(2)-acetyl-L-ornithine + L-glutamate = N-acetyl-L-glutamate + L-ornithine [RHEA:15349]
Step 2 of 4: acetylglutamate kinase (EC 2.7.2.8). Genes: argB (COCCU_06695, A0A6B8W5N1)
  N-acetyl-L-glutamate + ATP = N-acetyl-L-glutamyl 5-phosphate + ADP [RHEA:14629]
Step 3 of 4: N-acetyl-gamma-glutamyl-phosphate reductase (EC 1.2.1.38). Genes: argC (COCCU_06685, A0A6B8W7K2)
  N-acetyl-L-glutamate 5-semialdehyde + phosphate + NADP(+) = N-acetyl-L-glutamyl 5-phosphate + NADPH + H(+) [RHEA:21588]
Step 4 of 4: acetylornithine transaminase (EC 2.6.1.11). Genes: argD (COCCU_06700, A0A6B8WLJ2)
  N(2)-acetyl-L-ornithine + 2-oxoglutarate = N-acetyl-L-glutamate 5-semialdehyde + L-glutamate [RHEA:18049]

Sub-pathway: carbamoyl phosphate from bicarbonate
Step 1 of 1: carbamoyl-phosphate synthase (glutamine-hydrolyzing) (EC 6.3.5.5). Genes: carA (COCCU_07865, A0A6B8W9C0)
  hydrogencarbonate + L-glutamine + 2 ATP + H2O = carbamoyl phosphate + L-glutamate + 2 ADP + phosphate + 2 H(+) [RHEA:18633]
  L-glutamine + H2O = L-glutamate + NH4(+) [RHEA:15889]
Step 1 of 1: carbamoyl-phosphate synthase (glutamine-hydrolyzing) (EC 6.3.5.5); carbamoyl-phosphate synthase (ammonia) (EC 6.3.4.16). Genes: carB (COCCU_07860, A0A6B8W8A2)
  hydrogencarbonate + L-glutamine + 2 ATP + H2O = carbamoyl phosphate + L-glutamate + 2 ADP + phosphate + 2 H(+) [RHEA:18633]
  hydrogencarbonate + NH4(+) + 2 ATP = carbamoyl phosphate + 2 ADP + phosphate + 2 H(+) [RHEA:18029]

Sub-pathway: L-arginine from L-ornithine and carbamoyl phosphate
Step 2 of 3: argininosuccinate synthase (EC 6.3.4.5). Genes: argG (COCCU_06715, A0A6B8W429)
  L-citrulline + L-aspartate + ATP = 2-(N(omega)-L-arginino)succinate + AMP + diphosphate + H(+) [RHEA:10932]
Step 3 of 3: argininosuccinate lyase (EC 4.3.2.1). Genes: argH (COCCU_06720, A0A6B8VNZ7)
  2-(N(omega)-L-arginino)succinate = fumarate + L-arginine [RHEA:24020]

Not placed at a step:
Other members. Genes: argR (COCCU_06710, A0A6B8WBA0)

Pathway: L-arginine biosynthesis (amino-acid biosynthesis) in Corynebacterium occultum.
